Organism: Seriola dumerili. Proteins placed by automatic annotation (unreviewed entries).

Sub-pathway: pyridoxal 5'-phosphate from pyridoxal
Step 1 of 1: pyridoxal kinase (EC 2.7.1.35). Genes: ENSSDUG00000012694.1 (A0A3B4UG85)
  pyridoxal + ATP = pyridoxal 5'-phosphate + ADP + H(+) [RHEA:10224]
  pyridoxamine + ATP = pyridoxamine 5'-phosphate + ADP + H(+) [RHEA:25104]
  pyridoxine + ATP = pyridoxine 5'-phosphate + ADP + H(+) [RHEA:25108]
Step 1 of 1: pyridoxal kinase (EC 2.7.1.35). Genes: ENSSDUG00000014309.1 (A0A3B4UMU4)
  pyridoxal + ATP = pyridoxal 5'-phosphate + ADP + H(+) [RHEA:10224]
  pyridoxine + ATP = pyridoxine 5'-phosphate + ADP + H(+) [RHEA:25108]
  pyridoxamine + ATP = pyridoxamine 5'-phosphate + ADP + H(+) [RHEA:25104]

Not placed at a step:
Other members. Genes: ENSSDUG00000010163.1 (A0A3B4U6L1)

Pathway: pyridoxal 5'-phosphate salvage (cofactor metabolism) in Seriola dumerili.
